Nicotinate and nicotinamide metabolism - Stieleria maiorica
KEGG pathway smam00760
Organism: Stieleria maiorica (Prokaryotes > Bacteria > Planctomycetota > Stieleria)
Derived from the reference map by orthology, which does not show that the pathway is active here.
Class: Metabolism > Metabolism of cofactors and vitamins

NAD biosynthesis, aspartate => quinolinate => NAD (module M00115, complete in this genome)
Step 1: L-Aspartate => Iminoaspartate. L-Aspartate + Oxygen <=> Iminoaspartate + Hydrogen peroxide (R00481, EC 1.4.3.16). Catalysed by L-aspartate oxidase: nadB (Mal15_30530).
Step 2: Iminoaspartate => Quinolinate. Quinolinate + 2 H2O + Orthophosphate <=> Iminoaspartate + Glycerone phosphate (R04292, EC 2.5.1.72). Catalysed by quinolinate synthase: nadA (Mal15_39100).
Step 3: Quinolinate => Nicotinate D-ribonucleotide. Nicotinate D-ribonucleotide + Diphosphate + CO2 <=> Quinolinate + 5-Phospho-alpha-D-ribose 1-diphosphate (R03348, EC 2.4.2.19). Catalysed by nicotinate-nucleotide pyrophosphorylase (carboxylating): nadC (Mal15_10420).
Step 4: Nicotinate D-ribonucleotide <=> Deamino-NAD+. ATP + Nicotinate D-ribonucleotide <=> Diphosphate + Deamino-NAD+ (R03005, EC 2.7.7.1, 2.7.7.18). Catalysed by nicotinate-nucleotide adenylyltransferase: nadD (Mal15_65840); HTH-type transcriptional regulator, transcriptional repressor of NAD biosynthesis genes: nadR (Mal15_45030).
Step 5: Deamino-NAD+ => NAD+. ATP + Deamino-NAD+ + L-Glutamine + H2O <=> AMP + Diphosphate + NAD+ + L-Glutamate (R00257, EC 6.3.5.1). Catalysed by NAD+ synthase (glutamine-hydrolysing): nadE (Mal15_45930).

Further reactions
- Succinate semialdehyde => Succinate. Succinate semialdehyde + NAD+ + H2O <=> Succinate + NADH + H+ (R00713, EC 1.2.1.16). Catalysed by succinate-semialdehyde dehydrogenase / glutarate-semialdehyde dehydrogenase: gabD1 (Mal15_47150).
- Succinate semialdehyde => Succinate. Succinate semialdehyde + NADP+ + H2O <=> Succinate + NADPH + H+ (R00714, EC 1.2.1.16, 1.2.1.79). Catalysed by succinate-semialdehyde dehydrogenase / glutarate-semialdehyde dehydrogenase: gabD1.
- Nicotinate D-ribonucleotide <=> Nicotinate. Nicotinate D-ribonucleotide + Diphosphate + ADP + Orthophosphate <=> Nicotinate + 5-Phospho-alpha-D-ribose 1-diphosphate + ATP + H2O + H+ (R01724, EC 6.3.4.21). Catalysed by nicotinate phosphoribosyltransferase: pncB2 (Mal15_32250).
- Nicotinate D-ribonucleotide => Nicotinate D-ribonucleoside. Nicotinate D-ribonucleotide + H2O <=> Nicotinate D-ribonucleoside + Orthophosphate (R03346, EC 3.1.3.5). Catalysed by 5'/3'-nucleotidase: surE_1 (Mal15_09670), surE_2 (Mal15_11190).
- Nicotinate D-ribonucleoside <=> Nicotinate. Nicotinate D-ribonucleoside + Orthophosphate <=> Nicotinate + alpha-D-Ribose 1-phosphate + H+ (R02295, EC 2.4.2.1). Catalysed by purine-nucleoside phosphorylase: punA_1 (Mal15_57160), punA_2 (Mal15_57170).
- Nicotinamide => Nicotinate. Nicotinamide + H2O <=> Nicotinate + Ammonia (R01268, EC 3.5.1.19). Catalysed by nicotinamidase/pyrazinamidase: Mal15_32270.
- Nicotinamide D-ribonucleotide <=> NAD+. ATP + Nicotinamide D-ribonucleotide <=> Diphosphate + NAD+ (R00137, EC 2.7.7.1, 2.7.7.18). Catalysed by nicotinate-nucleotide adenylyltransferase: nadD; HTH-type transcriptional regulator, transcriptional repressor of NAD biosynthesis genes: nadR.
- NAD+ => NADP+. ATP + NAD+ <=> ADP + NADP+ (R00104, EC 2.7.1.23). Catalysed by NAD+ kinase: ppnK (Mal15_60390).
- NAD+ <=> NADP+. NADPH + NAD+ <=> NADP+ + NADH (R00112, EC 1.6.1.1). Catalysed by NAD(P) transhydrogenase: sthA (Mal15_51050).
- NAD+ => Nicotinamide. NAD+ + Histone N6-acetyl-L-lysine + H2O <=> Nicotinamide + Histone-L-lysine + O-Acetyl-ADP-ribose + H+ (R10633, EC 2.3.1.286). Catalysed by NAD-dependent protein deacetylase/lipoamidase: cobB (Mal15_15200).
- NAD+ => Nicotinamide. NAD+ + Protein N6-acetyl-L-lysine + H2O <=> Nicotinamide + Protein lysine + O-Acetyl-ADP-ribose + H+ (R10634, EC 2.3.1.286). Catalysed by NAD-dependent protein deacetylase/lipoamidase: cobB.
- NAD+ <=> NADP+. NADPH + NAD+ + H+ <=> NADP+ + NADH + H+ (R13176, EC 7.1.1.1). Catalysed by proton-translocating NAD(P)+ transhydrogenase subunit alpha: pntA (Mal15_24370); proton-translocating NAD(P)+ transhydrogenase subunit beta: pntB (Mal15_24380).
- Nicotinamide D-ribonucleotide => Nicotinate D-ribonucleotide. Nicotinamide D-ribonucleotide + H2O <=> Nicotinate D-ribonucleotide + Ammonia (R02322, EC 3.5.1.42). Catalysed by nicotinamide-nucleotide amidase: pncC (Mal15_01100).
- Nicotinamide D-ribonucleotide => Nicotinamide-beta-riboside. Nicotinamide D-ribonucleotide + H2O <=> Nicotinamide-beta-riboside + Orthophosphate (R02323, EC 3.1.3.5). Catalysed by 5'/3'-nucleotidase: surE_1, surE_2.
- Nicotinamide-beta-riboside <=> Nicotinamide. Nicotinamide-beta-riboside + Orthophosphate <=> Nicotinamide + alpha-D-Ribose 1-phosphate (R02294, EC 2.4.2.1). Catalysed by purine-nucleoside phosphorylase: punA_1, punA_2.
- Nicotinamide-beta-riboside => Nicotinamide D-ribonucleotide. ATP + Nicotinamide-beta-riboside <=> ADP + Nicotinamide D-ribonucleotide (R02324, EC 2.7.1.22). Catalysed by HTH-type transcriptional regulator, transcriptional repressor of NAD biosynthesis genes: nadR.

Compounds on the reference map, across all species
NAD+; NADP+; Pyruvate; Succinate; L-Aspartate; Glycerone phosphate; Fumarate; Nicotinamide; Propanoate; Succinate semialdehyde; Nicotinate; 4-Aminobutanoate; Nicotinamide D-ribonucleotide; Nicotine; Deamino-NAD+; 2,3-Dimethylmaleate; 6-Hydroxynicotinate; (S)-6-Hydroxynicotine; 2,5-Dihydroxypyridine; Nicotinate D-ribonucleotide; 6-Hydroxypseudooxynicotine; Maleic acid; Maleamate; Methylitaconate; 1-Methylnicotinamide; 2-Methyleneglutarate; (R)-6-Hydroxynicotine; 2,6-Dihydroxypyridine; Nicotinamide-beta-riboside; 2,3,6-Trihydroxypyridine; (2R,3S)-2,3-Dimethylmalate; Quinolinate; 6-Oxo-1,4,5,6-tetrahydronicotinate; Nicotinurate; Iminoaspartate; Nicotinate D-ribonucleoside; N1-Methyl-2-pyridone-5-carboxamide; N1-Methyl-4-pyridone-5-carboxamide; 1-Methylpyrrolinium; 2,6-Dihydroxynicotinate; 2,6-Dihydroxypseudooxynicotine; 4-Methylaminobutyrate; 2,6-Dihydroxy-N-methylmyosmine; Blue pigment; 2-Formylglutarate; (R)-Nicotine; (S)-2-(Hydroxymethyl)glutarate; N-Formylmaleamic acid; 4-Oxo-1-(3-pyridyl)-1-butanone; 3-Succinoylpyridine; 6-Hydroxy-3-succinoylpyridine; Pseudooxynicotine; 3,3'-Bipyridine-2,2',5,5',6,6'-hexol; 5-(N-Methyl-4,5-dihydro-1H-pyrrol-2-yl)pyridin-2-ol; N-Methylmyosmine

Modules complete in this genome
- NAD biosynthesis, aspartate => quinolinate => NAD (M00115)

Related pathways
- Citrate cycle (TCA cycle); Alanine, aspartate and glutamate metabolism; Tryptophan metabolism; Pyruvate metabolism; C5-Branched dibasic acid metabolism
